Organism: Schrenkiella parvula
Source: MapMan bin assignment (PLAZA 5.0)

Genes assigned to this bin (3):
- Sp3g30470
- Sp7g33040
- Sp7g33420

MapMan bin: Cellular respiration > tricarboxylic acid cycle > isocitrate dehydrogenase heterodimer > regulatory component
Identifier: 2.3.3.2
Parent bin: Cellular respiration > tricarboxylic acid cycle > isocitrate dehydrogenase heterodimer
